BnaA02g03590D targets
Brassica napus, PlantRegMap

Method: promoter motif matches that lie in conserved elements or pass the FunTFBS conservation filter

Targets with a functional binding site (FunTFBS) (1465):
BnaC07g01490D BnaA07g19760D BnaC01g37290D BnaC08g30840D BnaAnng29470D BnaA07g14910D BnaC06g04050D BnaA06g26300D BnaA09g30200D BnaC08g33910D BnaA02g06160D BnaCnng38570D BnaCnng05840D BnaA03g16420D BnaA09g36970D BnaA10g15210D BnaA05g00730D BnaA08g06810D BnaA07g19410D BnaA09g00380D BnaA06g02650D BnaC01g00240D BnaC06g13090D BnaA09g07010D BnaC02g39980D
BnaA06g35290D BnaA10g11090D BnaC01g16240D BnaA08g04910D BnaCnng45300D BnaC05g06960D BnaC07g19920D BnaC05g50380D BnaA01g13320D BnaC09g02650D BnaA07g27740D BnaA07g33480D BnaC02g06550D BnaA04g28310D BNAANNG40350D BNAC08G38120D BnaC05g20200D BnaC03g72290D BnaC08g14920D BnaA07g26270D BnaC04g48010D BnaC08g25300D BnaAnng11520D BnaCnng06280D BnaC05g25920D
BnaA03g17000D BnaC03g60320D BnaA06g17180D BnaC02g32800D BnaA05g14320D BnaC03g72370D BnaC03g38570D BnaA07g15130D BNAC02G17280D BnaA03g45530D BnaC03g04880D BnaC04g05580D BnaC01g31600D BnaA02g17650D BnaCnng31830D BnaA05g00970D BnaC05g14810D BnaAnng17340D BnaC03g54900D BnaC02g13730D BnaA07g37990D BnaC05g13210D BnaC04g11520D BnaA04g14640D BnaC09g40260D
BnaC03g18790D BnaC09g54470D BnaC02g20460D BnaA04g04310D BnaC05g10160D BnaC03g34540D BnaC03g10970D BnaA10g30410D BnaAnng10440D BnaAnng15160D BnaA10g21480D BnaCnng24280D BnaA09g08020D BnaC01g39800D BnaC01g39230D BnaC02g22700D BNAC06G11820D BnaC03g77620D BnaA04g26170D BnaA07g23610D BnaA06g16910D BnaC02g19320D BnaC07g47370D BNAC02G24200D BnaC06g21370D
BnaC07g38580D BnaC03g14270D BnaA08g24410D BnaC06g03860D BnaA02g36340D BnaA08g31770D BnaC02g07480D BnaC07g02320D BnaA09g02170D BnaA08g05380D BnaA02g12540D BnaC02g42650D BnaA06g40140D BnaCnng53660D BnaC09g39100D BnaA04g17870D BnaC06g34700D BnaC04g15280D BnaC07g18580D BnaC02g08240D BnaA08g21110D BnaA07g06290D BnaA01g14200D BnaA02g10830D BnaA02g14750D
BnaA10g16150D BNAANNG08350D BnaC01g26340D BnaC02g43680D BnaC07g29230D BnaAnng12320D BNAC03G58690D BnaC03g52350D BnaC04g08150D BnaC08g41940D BnaA05g23280D BnaA08g04200D BnaA09g52710D BnaA03g45460D BnaA04g01210D BnaC01g31530D BnaC04g32570D BnaCnng66880D BnaC03g56770D BnaCnng77580D BnaC05g00290D BnaCnng71990D BnaA06g01270D BnaA09g03420D BnaC09g07850D
BnaA05g23110D BnaA06g33990D BnaAnng15060D BnaAnng15170D BnaC05g15510D BnaA03g22040D BnaAnng34650D BnaC02g21410D BnaA03g17680D BnaC09g33230D BnaC04g36250D BnaC07g20520D BnaC09g15100D BnaA03g32660D BnaA10g22080D BNAC06G10520D BnaA03g23150D BnaC07g10230D BnaC03g29810D BnaC04g16670D BNAA07G29780D BnaC03g27980D BnaCnng10480D BnaA04g16530D BnaC07g10620D
BnaC07g42710D BnaA02g07320D BnaC01g05650D BnaA03g25800D BNAC04G05250D BnaA07g06820D BnaC08g47260D BnaC01g40780D BnaAnng08280D BnaC04g31720D BnaCnng23600D BnaCnng37560D BnaC07g02860D BnaC08g17440D BnaAnng13350D BnaA09g22410D BnaA05g36720D BnaAnng04930D BnaCnng06860D BnaC05g38000D BnaA03g18010D BnaCnng14980D BnaA06g06490D BnaC02g31940D BnaA06g27770D
BnaC07g32640D BnaC05g00840D BnaC05g12770D BnaAnng17870D BNAA06G36850D BnaA06g11530D BnaC09g42240D BnaA09g53950D BnaCnng41700D BnaC07g28210D BnaCnng22770D BnaA01g29880D BnaA02g25300D BnaA06g40210D BnaA10g18330D BnaA05g27170D BnaC06g27860D BnaC05g19430D BnaC01g07830D BnaC06g28790D BnaC09g11960D BnaC05g37540D BnaC08g48300D BnaAnng08470D BnaA01g20980D
BnaAnng12600D BnaC03g22610D BnaC04g29780D BnaC03g75280D BnaA08g02100D BnaA01g18650D BnaA05g23530D BnaA04g17050D BnaC08g33770D BnaC09g48820D BnaC07g32630D BnaA02g27640D BnaAnng13340D BnaC04g08010D BnaC04g15990D BnaA09g43260D BnaA04g24900D BnaC08g03090D BnaC06g18750D BnaA06g23850D BnaC04g49270D BnaC07g21830D BnaAnng30800D BnaA01g14310D BnaA02g16740D
BnaCnng50380D BnaCnng02290D BnaA03g27010D BnaC06g33580D BnaC02g35180D BnaCnng14990D BnaA07g38100D BnaA02g15290D BnaC01g06170D BnaA10g10950D BnaC05g24390D BnaA02g35570D BnaA04g13040D BnaA08g03260D BnaA06g13700D BnaA10g29340D BnaA10g07410D BnaC04g17180D BNAA09G26530D BnaUnng02680D BnaC01g25750D BnaC07g40650D BnaC06g09970D BnaC06g24040D BnaUnng02690D
BnaCnng42590D BNACNNG25330D BnaC05g09150D BnaC04g15570D BnaA02g14060D BnaA02g22370D BnaC09g28340D BnaA03g46760D BnaC09g37580D BnaA05g28580D BnaA02g30080D BnaC05g25240D BnaC05g20250D BnaC05g51160D BnaC06g27790D BnaA03g37670D BnaA03g32730D BnaA10g05840D BnaC09g28910D BnaC07g51210D BnaC05g42310D BnaC02g20970D BnaC04g02800D BnaC02g07770D BnaC03g71670D
BnaCnng75900D BnaC01g22890D BnaA05g15790D BnaC06g22860D BnaC08g23370D BnaC04g17010D BnaC01g18740D BnaC03g70580D BnaC08g37280D BnaC09g16580D BnaA04g22950D BnaCnng65350D BnaA09g41330D BnaC01g17150D BnaC05g13450D BnaC03g13450D BnaC01g11360D BNAA09G50560D BnaA06g30440D BnaA10g17620D BnaA03g19190D BnaC06g26860D BnaA09g43270D BnaC05g23640D BnaC09g25340D
BnaC06g38530D BnaC05g31160D BnaC01g39400D BnaA03g06780D BnaA10g17840D BnaC02g20010D BnaC03g21940D BnaA02g36060D BnaC09g33630D BnaC06g23630D BnaC08g29990D BnaC03g20670D BnaA03g21340D BnaC05g01730D BnaA06g11890D BnaC01g04450D BnaA09g43640D BnaCnng33310D BnaA01g22030D BnaC09g47250D BnaC05g11890D BnaA02g25360D BnaC06g12930D BnaC09g47530D BnaC04g01480D
BnaA06g33020D BnaA01g20020D BnaCnng78070D BnaC09g34260D BnaC08g30910D BnaC01g39410D BnaA03g00190D BnaA08g08020D BnaC02g16000D BnaC07g46090D BnaA05g14500D BnaC02g27300D BnaA05g16290D BnaC03g35550D BnaA09g13360D BnaC03g25550D BnaC04g37450D BnaA10g02680D BnaA08g17350D BnaA01g03190D BnaC02g36040D BnaC07g20300D BnaA07g34790D BnaA03g14450D BnaA01g00650D
BnaC01g13470D BnaC04g24100D BnaC03g31000D BnaC02g39020D BnaA02g14580D BnaC04g26670D BnaA08g02960D BnaC02g39310D BnaAnng06660D BnaA10g26800D BnaA03g37960D BnaA09g18950D BnaA01g18700D BnaC03g53880D BnaC08g33440D BnaA03g18000D BnaCnng40100D BnaC08g17880D BnaC06g03780D BnaC02g13770D BnaC07g12320D BnaC08g04990D BnaC07g24460D BnaA07g01630D BnaCnng76610D
BnaAnng12110D BnaC04g28550D BnaC07g40740D BnaC01g23060D BnaC03g09430D BnaA01g24640D BnaA08g04700D BnaC03g00740D BnaA10g10530D BnaC04g56960D BnaC01g23480D BnaC01g10240D BnaA03g03580D BnaC03g45630D BnaC02g32560D BnaC07g21920D BnaC03g73070D BnaA06g36010D BnaC02g42030D BnaC08g26910D BnaA01g03500D BnaC08g36140D BnaA09g20760D BnaC01g34740D BnaA09g14940D
BnaC06g25000D BnaC07g27250D BnaA02g30450D BnaA06g04650D BnaA09g02980D BnaA10g26600D BnaA06g18780D BnaC05g11920D BnaC06g11660D BnaC04g31670D BnaA03g29140D BNAA02G28660D BnaA01g15890D BnaC03g35440D BnaA01g29090D BnaA02g36250D BnaA05g33550D BnaA07g15890D BnaA02g01610D BNAANNG23310D BnaA02g09340D BnaA06g34140D BnaC04g50470D BnaC07g43360D BnaC04g49380D
BnaA06g05460D BnaCnng50370D BnaC08g26480D BnaCnng37980D BnaA09g50150D BnaA04g13370D BnaAnng26790D BnaA06g00510D BnaC06g08200D BnaAnng26390D BnaAnng29380D BnaC08g22010D BnaC03g15140D BnaC09g07740D BnaC01g04560D BnaC02g29290D BnaA06g23280D BnaA01g06650D BNAC03G73690D BnaC05g46940D BnaA06g26620D BnaA09g34020D BnaA01g33140D BnaC08g22880D BnaA01g01290D
BnaA06g11620D BnaCnng27640D BnaA03g56370D BnaC09g53210D BnaA09g44800D BnaC08g29880D BnaA09g35620D BnaA02g12700D BnaA09g50390D BnaA06g05960D BnaA03g39730D BnaC05g31530D BnaA10g03940D BnaA09g17350D BnaA02g19310D BnaC06g29190D BnaC08g20990D BnaC07g40010D BNAA07G09430D BnaA04g23070D BnaA02g37110D BnaC06g13850D BNAC02G44430D BnaC01g38670D BnaC07g24690D
BnaC09g36790D BnaA07g09320D BnaC04g56620D BnaA03g36830D BnaC07g48050D BnaA01g23540D BnaA09g55080D BnaAnng37970D BnaC09g52320D BnaC01g22880D BnaC06g19400D BnaC02g23810D BnaC04g16480D BnaA03g16990D BnaA01g12140D BnaCnng46430D BnaA07g32630D BnaC01g22250D BnaA03g21040D BnaA04g13760D BnaCnng56130D BnaC03g52280D BnaC05g31540D BnaC08g16730D BnaA08g29910D
BnaA05g15610D BnaC03g00250D BnaA06g31620D BnaA03g28900D BnaC09g50550D BnaA08g18100D BNAC03G00260D BnaA08g14140D BnaC03g71310D BnaC09g47650D BnaA10g20990D BnaCnng10420D BnaA07g11340D BnaC09g27300D BnaC01g12410D BnaC01g31940D BnaC05g06380D BnaAnng14810D BnaA03g51490D BnaC01g01670D BnaC03g09220D BnaC01g15280D BnaA04g27870D BnaC02g30550D BnaA05g24520D
BnaC05g22720D BnaA03g15890D BnaC04g07070D BnaA02g20770D BnaA01g12490D BnaA06g35230D BnaA07g17180D BnaC06g10720D BnaA08g31640D BnaC07g33090D BnaA10g27610D BnaC03g41430D BnaCnng35660D BnaA04g02200D BnaC03g05640D BnaCnng26450D BnaCnng32470D BnaC07g35190D BnaA08g26000D BnaA04g12240D BnaC07g34080D BnaA09g30620D BnaC07g43210D BnaC07g09720D BNAC02G04250D
BnaA06g14940D BnaA07g30330D BnaC09g09370D BnaC02g24270D BnaA05g03570D BnaA02g24000D BnaA03g38180D BnaA03g51380D BnaC02g28890D BnaA09g50300D BnaC09g11950D BNAC02G20860D BnaC09g50130D BnaC05g24420D BnaC05g10620D BnaC04g32170D BnaA05g01150D BnaC03g26470D BNAC07G48590D BnaA03g21280D BnaA02g14790D BnaA04g20060D BnaA03g17180D BnaC03g41180D BnaA02g21340D
BnaA05g37070D BnaA05g33320D BnaA02g03130D BnaC05g30480D BnaA10g20040D BNACNNG20370D BnaC03g16850D BnaC02g38390D BnaA08g10610D BnaC05g46700D BnaC06g42690D BnaA06g11540D BnaC09g29770D BnaAnng11110D BnaA04g17270D BnaC02g09280D BnaA02g18100D BnaA06g29160D BNAC03G59170D BnaC04g43910D BnaC07g01520D BnaC04g32110D BnaC03g05800D BnaC01g04440D BnaC09g49170D
BnaA09g28800D BnaC01g26350D BnaC09g53900D BnaC04g35300D BnaC06g24320D BnaA05g05530D BnaA04g19000D BnaA08g17170D BnaA06g09540D BnaC06g21920D BnaC09g31990D BnaA05g04390D BnaA06g25090D BnaA02g35200D BnaC03g04970D BnaC02g18100D BnaA09g55700D BNAA06G13780D BnaC09g14940D BnaC09g42420D BnaC07g33740D BnaC07g19270D BnaC08g17300D BnaA03g42320D BnaC04g48170D
BnaC04g44720D BnaC01g04550D BnaCnng06450D BNAC04G52470D BnaA04g03000D BnaAnng24840D BnaCnng43450D BnaA09g28420D BnaC06g31190D BnaC01g21360D BnaA03g37550D BnaCnng60890D BnaA08g00930D BnaA09g22340D BnaC08g12070D BnaC09g17480D BnaC03g45080D BnaC02g23410D BnaA06g25570D BnaCnng28190D BnaA02g35170D BnaA07g18820D BnaA08g00410D BnaCnng45250D BnaC03g63900D
BnaA02g15390D BnaA05g06410D BNAC03G00470D BnaA04g28910D BnaC03g45980D BnaC06g34780D BnaC03g48310D BnaA09g27460D BnaA08g10270D BnaC07g04050D BnaC01g28140D BnaCnng23270D BnaA06g34570D BnaCnng31150D BnaA09g06520D BnaC03g47820D BnaC07g33600D BnaA03g24010D BnaA02g00490D BnaCnng31140D BnaC08g17570D BnaA07g36700D BnaA03g11960D BnaCnng35890D BnaC05g13400D
BnaC07g41830D BnaCnng07220D BnaC09g27630D BnaA09g19900D BnaA10g07220D BnaC02g45120D BnaA07g32400D BnaA07g33220D BnaC03g39240D BnaA01g25510D BnaA03g42610D BnaA02g34260D BnaC08g12420D BnaC07g46280D BnaA06g11720D BnaCnng13370D BnaA09g15860D BnaA06g30550D BnaC07g21220D BnaA10g17610D BnaC01g00840D BnaCnng44770D BnaA10g14440D BNAA03G33690D BnaAnng41280D
BnaC09g51100D BnaC06g20400D BnaCnng24460D BnaC03g22640D BnaA01g00850D BNAA06G39930D BnaC07g46350D BnaA01g31270D BnaC07g06170D BnaC08g19150D BnaC03g07980D BnaC02g13810D BnaA03g27930D BnaC03g36490D BnaA05g03590D BnaC07g49440D BnaC07g35560D BnaC08g41960D BNAC05G24410D BnaC03g75660D BnaA02g14710D BnaA05g15320D BnaC05g41620D BnaC05g36700D BnaC03g39820D
BnaA10g09720D BnaA01g33810D BnaA04g18310D BnaA06g02630D BnaC08g22550D BNAC03G25480D BnaA02g15650D BnaC01g35850D BnaC03g43920D BnaA03g42570D BnaA03g42510D BnaA10g19850D BnaC05g10850D BnaA02g27710D BnaC03g57140D BnaA01g33240D BnaC02g11900D BnaA07g37640D BnaA05g28960D BNAA09G26200D BnaA01g02860D BnaA05g29050D BnaC03g69540D BnaC08g46710D BnaC01g03310D
BnaA05g20050D BnaC08g13880D BnaA03g39810D BnaCnng66730D BNAC05G21010D BnaA09g52500D BnaA03g58380D BnaC06g13400D BnaC03g22980D BnaAnng37100D BnaA08g18010D BnaA05g15780D BNAA06G01310D BnaC02g44100D BnaA02g30110D BnaA07g05080D BnaC09g31000D BnaC03g13440D BnaC08g16870D BnaA02g24500D BnaCnng02080D BnaA02g23990D BnaC02g28060D BnaC03g43130D BnaC08g24940D
BnaC07g47690D BnaC06g30540D BnaA02g24830D BnaA07g32210D BnaA07g17040D BnaC06g15460D BnaC09g23660D BnaC04g15490D BnaA01g36950D BnaA07g00970D BnaC03g77970D BnaC07g46780D BnaA09g01310D BnaA05g37170D BnaC02g02410D BnaC07g45640D BnaA07g16890D BnaC02g07070D BnaA08g25040D BnaA07g30480D BnaA01g01840D BnaAnng06940D BnaA03g10680D BnaA02g30680D BnaC03g22690D
BnaA07g23220D BnaA06g40780D BnaA04g26370D BnaCnng18900D BnaC03g77180D BnaA02g35580D BnaC08g45770D BNACNNG38380D BnaA01g17460D BnaA02g20040D BnaC09g08100D BnaA02g30100D BnaC03g20630D BnaA06g20250D BnaA01g04240D BnaAnng21080D BnaC05g38560D BnaC04g31310D BnaC02g36440D BnaC09g27540D BnaC04g44970D BnaC02g43390D BnaC06g35880D BnaA02g34040D BnaC08g05990D
BnaA10g09960D BnaC06g05190D BnaA05g01500D BnaC05g03840D BnaA03g09830D BnaC02g08410D BnaA05g27280D BnaCnng50020D BnaA09g16490D BnaA10g08530D BnaC08g05580D BnaCnng11330D BnaC07g22240D BnaC05g14880D BnaC09g46830D BnaC03g32690D BnaA02g17670D BnaA08g26140D BnaAnng14800D BnaCnng28210D BNAA02G08170D BnaA06g27780D BnaA06g28420D BnaA03g27910D BnaC03g32760D
BnaCnng34800D BnaA09g55590D BnaC06g00390D BnaCnng18270D BnaA10g03230D BnaA01g31540D BnaC08g28900D BnaC06g16930D BnaUnng04130D BnaA07g15340D BnaA09g29000D BnaA01g11870D BnaA08g20450D BnaC05g44310D BNAC03G77880D BnaC07g31090D BnaC04g22280D BNAC08G36780D BnaA06g21910D BnaC09g31710D BnaA09g04580D BnaA05g02870D BnaCnng49880D BnaC02g13590D BnaC03g41190D
BnaC02g09640D BnaC05g27840D BnaA07g33090D BnaA09g50210D BnaC03g65220D BnaC05g50230D BnaC07g34360D BnaA01g27720D BnaC03g78050D BnaC04g52630D BnaC03g51290D BnaA03g38770D BnaA05g28950D BnaC03g32810D BnaCnng39380D BnaA09g19280D BnaA03g15910D BnaA09g51560D BnaC03g69210D BnaA04g08100D BnaA08g08490D BnaA09g39540D BnaA07g36710D BnaC06g36050D BnaA07g04810D
BnaA05g33430D BnaC03g34850D BnaA07g34740D BnaC09g32370D BnaC06g28350D BnaC05g26730D BnaA06g09810D BnaA04g03860D BnaC07g04870D BnaCnng02340D BnaA05g21560D BnaC06g28080D BnaC06g20660D BnaA03g16210D BnaA08g26370D BnaA03g14060D BnaA07g04230D BnaA07g19160D BnaC01g27840D BnaA03g52990D BnaC03g76300D BnaC03g35840D BnaA05g24610D BnaC03g31690D BnaC03g01730D
BnaA07g25430D BnaC02g23830D BnaA05g10150D BnaC05g20840D BNAC05G11580D BnaC01g00760D BnaC03g39660D BnaC04g12110D BnaA09g29670D BnaA07g38730D BnaC09g17510D BnaC03g14040D BnaC01g22810D BnaA06g33930D BnaC02g22630D BnaA06g24760D BnaA04g24360D BnaA06g21650D BnaC04g10360D BnaA03g41830D BnaA05g00060D BnaA01g07720D BnaA09g43980D BnaA03g41290D BnaC01g14240D
BnaA10g26380D BnaC02g35640D BnaA10g25980D BnaC09g44670D BnaC07g02930D BnaC01g14050D BnaC02g12780D BnaA06g29230D BnaC03g30180D BnaA07g00840D BnaA08g21030D BnaC08g06370D BnaC09g46080D BnaC09g46440D BnaC03g22470D BnaA08g22280D BnaC04g51070D BnaC04g25840D BnaC05g03910D BnaA08g18950D BnaC04g14200D BNAC02G33830D BnaC08g27490D BnaCnng07400D BnaCnng40930D
BnaC08g14860D BnaC04g36090D BnaC03g14030D BnaA07g30430D BnaA10g09560D BnaA07g18830D BnaC03g66790D BNAA04G16550D BnaA06g37100D BnaA07g15770D BnaC04g00540D BnaA06g31070D BnaC09g11250D BnaC02g47560D BNAC08G38890D BnaC09g23840D BnaC02g14330D BnaA08g08840D BnaC02g06680D BnaA07g36130D BnaC02g13980D BnaC06g37480D BNAC05G13390D BnaA01g20460D BnaC05g24920D
BnaA03g31610D BnaC03g02390D BnaC08g06800D BnaA10g07850D BnaA01g35920D BnaC03g18730D BnaAnng22170D BnaAnng14190D BnaA06g24180D BnaA03g02820D BnaA03g47440D BnaC06g37990D BnaA07g29680D BnaC03g21530D BnaA07g13840D BnaA09g36550D BnaC07g49840D BnaC07g36930D BnaA01g29650D BnaA10g13520D BnaC02g32550D BnaA07g28910D BnaA03g51640D BnaC04g45790D BnaAnng11630D
BnaA07g30600D BnaAnng32090D BnaC05g06810D BNAC07G05230D BnaA02g04300D BnaA03g38980D BnaA04g25440D BnaCnng07740D BnaCnng30090D BnaA09g31290D BnaAnng06260D BnaCnng36430D BnaA09g51710D BnaC05g30110D BnaA07g00870D BnaCnng37070D BnaA03g12050D BnaA02g34100D BNAA03G00970D BNAA10G01070D BnaC05g20280D BnaA06g27210D BnaA09g27920D BnaA10g15680D BnaC01g23640D
BnaC01g37260D BnaC03g44660D BnaC07g40570D BnaA08g21100D BnaA05g36860D BnaA07g10450D BnaA01g22170D BnaA09g23300D BnaA06g08550D BnaA06g24280D BnaC03g58020D BnaC05g06220D BnaA08g09540D BnaA10g02320D BnaCnng07360D BnaC03g11890D BnaA02g07900D BnaC08g16310D BnaA09g42760D BnaUnng02140D BnaA07g30390D BnaA03g22090D BnaA06g31340D BnaA01g04510D BnaA02g02830D
BnaAnng08460D BnaC03g65580D BnaAnng31570D BnaA01g16280D BnaC05g15430D BnaA02g12270D BnaC06g40370D BnaC03g68290D BnaA05g26370D BnaA02g10690D BnaC01g25280D BnaC07g21460D BnaA01g14710D BnaC01g15490D BnaA06g34880D BnaC02g32570D BnaC06g27240D BnaA10g21690D BnaA02g12690D BnaA02g11950D BnaCnng04110D BnaC05g17920D BnaA03g48180D BnaA08g03660D BnaC01g11410D
BnaA02g21550D BnaCnng57010D BnaC04g43330D BnaA07g25850D BnaCnng47000D BnaA08g16170D BnaC09g25670D BnaA01g26710D BnaC02g08680D BnaC05g06950D BnaCnng18120D BnaA03g03050D BnaC06g22250D BnaA03g53830D BnaA02g17280D BnaA07g10860D BnaC05g18120D BnaCnng49020D BnaA02g21470D BnaC04g00990D BnaA03g29300D BnaA02g35640D BnaA09g09280D BnaA02g10030D BnaC03g56580D
BnaCnng57950D BnaC02g42220D BnaA08g07980D BnaAnng17580D BNAA08G22930D BnaA03g24460D BnaC04g06900D BnaA05g12340D BnaA09g48450D BnaC04g43530D BnaA03g27600D BnaA10g05500D BnaA07g06160D BnaA03g00510D BnaC02g25900D BnaC03g69200D BnaC08g34710D BnaA07g19970D BnaA08g21970D BnaA04g24300D BnaCnng15830D BnaA08g17640D BnaC09g04200D BnaA02g32610D BnaA06g32400D
BnaC03g41650D BnaC05g01740D BnaA05g10230D BnaC07g01510D BnaA08g19280D BnaC05g04250D BnaC04g41170D BNAA08G15520D BnaA02g21830D BnaA03g27470D BnaC03g49820D BnaA05g21660D BnaA01g04500D BnaA01g13210D BnaA05g35500D BnaC04g50480D BnaC08g09460D BnaA08g11940D BnaC09g53380D BnaA03g55810D BnaA04g11210D BnaC02g41490D BnaA03g12170D BnaA04g24590D BnaA09g35760D
BnaC02g14860D BnaC09g28480D BnaC07g27490D BnaC06g06970D BnaAnng14470D BnaC03g00490D BnaC04g49800D BnaA09g19840D BnaC05g06970D BnaC01g06930D BnaC09g53530D BnaCnng30070D BnaC05g15600D BnaA01g05420D BnaCnng39050D BnaC04g55960D BnaA08g23630D BnaC08g10390D BnaA04g25380D BnaC05g00280D BnaC06g17410D BnaA08g27320D BnaC05g37110D BnaA05g29980D BnaA02g24760D
BnaC07g43990D BnaC02g35340D BnaC01g35920D BNAA03G32430D BnaC04g33330D BNAA03G46310D BnaC09g23790D BnaAnng08480D BnaC05g47020D BnaC01g25740D BnaA01g06270D BnaAnng19430D BnaCnng36990D BnaC09g10480D BnaA09g09680D BnaCnng68520D BnaA09g23630D BnaC03g13240D BnaA05g24090D BnaA05g19610D BnaC09g08200D BnaA07g26620D BnaA07g12270D BnaC08g29360D BnaC01g25600D
BnaC01g25440D BnaC07g12630D BnaC07g21910D BnaA03g45770D BnaC09g54450D BnaC01g02230D BNACNNG18230D BnaC01g28690D BnaA06g30320D BnaC05g50820D BnaC04g20750D BnaC03g58180D BnaC01g06810D BnaC08g04550D BnaC04g11430D BnaC02g14500D BnaC03g64000D BnaA09g56380D BnaA02g28180D BnaA10g27180D BnaC03g74220D BnaC03g37100D BnaA04g09780D BnaC03g18100D BnaC09g50870D
BnaC08g44320D BnaCnng19930D BnaC03g36330D BnaC01g16410D BnaCnng07170D BnaA06g06970D BnaA10g16890D BnaA01g12030D BnaC08g00980D BnaA03g05760D BnaA06g39460D BnaA04g25150D BnaC05g30340D BnaC03g77900D BNAC02G38260D BnaC02g40910D BnaA08g07960D BnaC03g64980D BnaC09g05590D BnaA08g23050D BnaA04g08460D BnaCnng19770D BnaA10g03950D BnaC03g20980D BnaC07g28220D
BnaA07g03560D BnaC03g59230D BnaC03g58660D BnaCnng42580D BnaC06g07120D BnaA06g32290D BnaA05g32930D BnaA04g14440D BnaA05g30310D BnaC06g37780D BnaA07g23140D BnaA01g15860D BnaC06g22750D BnaC08g29860D BnaA08g07200D BnaCnng78140D BnaC03g07090D BnaC03g73610D BnaA06g17060D BnaA03g08910D BnaC08g14060D BnaC03g58330D BnaAnng19840D BnaA03g22060D BnaA06g31060D
BnaA09g45400D BnaC03g30690D BnaC05g03560D BnaA02g22920D BnaC07g08170D BnaA03g29810D BnaC03g02920D BnaC04g41040D BnaCnng78080D BnaC01g31710D BnaA05g08870D BnaC08g40510D BnaC01g28110D BnaA08g18550D BnaC03g69230D BnaA06g29210D BnaA03g04770D BnaA09g16480D BnaC08g30870D BnaC04g56300D BnaCnng50030D BnaC01g18950D BnaA09g44920D BnaA06g39980D BnaA02g13440D
BnaA07g14690D BnaA05g03070D BnaC07g17930D BnaC06g40340D BnaC06g04170D BnaC09g54340D BnaC03g34010D BnaC01g20870D BnaCnng33750D BnaC07g35390D BnaA08g19220D BnaC04g28750D BnaA04g09490D BnaC02g10970D BnaC09g25240D BNAA09G02830D BnaC05g26330D BnaC03g37220D BnaC05g34060D BnaA05g28470D BnaC06g13950D BNAA10G01230D BnaA01g25020D BNAC04G16440D BnaA10g00470D
BnaC07g02850D BnaA09g26060D BnaA06g36180D BNAA09G42260D BnaA07g27040D BnaA03g19900D BnaC09g25380D BnaC05g30810D BnaC09g07830D BnaA03g22350D BNAA07G21870D BnaC05g17230D BnaC02g39480D BnaC04g56840D BnaC07g04230D BnaC06g15560D BnaC06g25950D BnaA08g21290D BnaA07g10420D BnaA06g10200D BnaC07g47600D BnaC04g27460D BnaC08g35370D BnaA09g53940D BnaC09g46840D
BnaA02g02450D BnaC05g36280D BnaA03g11170D BnaAnng15550D BnaA03g03670D BnaAnng05740D BnaA07g14860D BnaCnng64660D BnaC06g17100D BnaA06g39070D BnaC09g35540D BnaC09g36100D BnaC06g34980D BnaC02g18400D BnaC04g17860D BnaC03g35020D BnaA08g00780D BnaA10g22050D BnaA03g60220D BnaC09g14580D BnaA08g18770D BnaC04g55350D BnaC03g28730D BnaA06g21140D BnaCnng70780D
BnaC02g45160D BnaA07g07360D BnaA06g05560D BnaC07g44260D BnaC03g68300D BnaA09g09690D BnaC02g23800D BnaC05g00620D BnaC05g43690D BnaA03g55930D BnaA09g17060D BnaA01g10430D BNACNNG56140D BnaC03g64290D BnaC08g17430D BnaA04g13620D BnaA06g14930D BnaAnng29660D BnaC07g17170D BnaCnng26480D BnaC03g10650D BnaC06g33590D BnaA03g14440D BnaAnng12470D BnaC08g35050D
BnaA08g13990D BnaC06g30230D BnaA06g24650D BnaA02g12260D BnaA08g25370D BnaC03g58230D BnaC04g52350D BnaA07g15850D BnaA07g28880D BnaC07g39420D BNAA04G26140D BnaA04g03660D BnaAnng07940D BnaC09g08220D BnaC07g03480D
